FAD biosynthesis in Segniliparus rotundus DSM 44985

Class: Cofactor biosynthesis. Proteins placed by automatic annotation (unreviewed entries).

Sub-pathway: FAD from FMN
Step 1 of 1: FAD synthase (EC 2.7.7.2); riboflavin kinase (EC 2.7.1.26). Genes: Srot_2001 (D6Z927)
  FMN + ATP + H(+) = FAD + diphosphate [RHEA:17237]
  riboflavin + ATP = FMN + ADP + H(+) [RHEA:14357]
